Protoheme biosynthesis in Lujinxingia litoralis

Class: Porphyrin-containing compound metabolism. Proteins placed by automatic annotation (unreviewed entries).

Sub-pathway: protoheme from protoporphyrin-IX
Step 1 of 1: protoporphyrin ferrochelatase (EC 4.98.1.1); coproporphyrin ferrochelatase (EC 4.99.1.9). Genes: hemH (DL240_03860, A0A328CCC3)
  heme b + 2 H(+) = protoporphyrin IX + Fe(2+) [RHEA:22584]
  Fe-coproporphyrin III + 2 H(+) = coproporphyrin III + Fe(2+) [RHEA:49572]
